One subsystem of Gut microbiome atlas model msp_1700, a genome-scale metabolic model of unclassified Erysipelatoclostridium (metagenomic species pangenome msp_1700): 8 reactions.
The model file names no subsystems; reactions are grouped by the subsystem or pathway that their identifiers have in BiGG, VMH, KEGG or MetaCyc, so a group may be only a fragment of its pathway.

1. UDP-N-acetylmuramoyl-L-alanyl-D-glutamyl-L-lysine:alanyl-D-alanine, EC 6.3.2.10
   ATP + Ala-Ala + UDP-N-acetylmuramoyl-L-alanyl-D-glutamyl-L-lysine -> ADP + Phosphate + H+ + UDP-N-acetylmuramoyl-L-alanyl-D-glutamyl-L-lysyl-D-alanyl-D-alanine  (cytosol)

2. UDP-N-acetylmuramoyl-L-alanyl-D-glutamyl-L-lysine:alanyl-D-alanine, EC 6.3.2.10
   ATP + Ala-Ala + UDP-N-acetylmuramoyl-L-alanyl-gamma-D-glutamyl-L-lysine -> ADP + Phosphate + H+ + UDPMurAc(oyl-L-Ala-D-gamma-Glu-L-Lys-D-Ala-D-Ala)  (cytosol)

3. Undecaprenyl-diphospho-N-acetylmuramoyl-(N-acetylglucosamine)-, EC 6.3.1.2
   ATP + NH3 + Undecaprenyl-diphospho-N-acetylmuramoyl-(N-acetylglucosamine)-L-alanyl-gamma-D-glutamyl-L-lysyl-D-alanyl-D-alanine -> ADP + Phosphate + H+ + Undecaprenyl-diphospho-N-acetylmuramoyl-(N-acetylglucosamine)-L-alanyl-D-isoglutaminyl-L-lysyl-D-alanyl-D-alanine  (cytosol)

4. Undecaprenyl-diphosphate phosphohydrolase, EC 3.6.1.27
   H2O + Bactoprenyl diphosphate -> Phosphate + H+ + Undecaprenylphosphate  (cytosol)

5. UDPMurAc(oyl-L-Ala-D-gamma-Glu-L-Lys-D-Ala-D-Ala):undecaprenyl-, EC 2.7.8.13
   Undecaprenylphosphate + UDP-N-acetylmuramoyl-L-alanyl-D-glutamyl-6-carboxy-L-lysyl-D-alanyl- D-alanine <-> UMP + Undecaprenyl-diphospho-N-acetylmuramoyl-L-alanyl-D-glutamyl-meso-2-6-diaminopimeloyl-D-alanyl-D-alanine  (cytosol)

6. UDP-N-acetylglucosamine-N-acetylmuramyl-(pentapeptide)pyrophosphoryl-undecaprenol N-acetylglucosamine transferase, EC 2.4.1.227
   UDP-N-acetylglucosamine + Undecaprenyl-diphospho-N-acetylmuramoyl-L-alanyl-D-glutamyl-meso-2-6-diaminopimeloyl-D-alanyl-D-alanine <-> UDP + Undecaprenyl-diphospho-N-acetylmuramoyl--N-acetylglucosamine-L-ala-D-glu-meso-2-6-diaminopimeloyl-D-ala-D-ala  (cytosol)

7. L-alanyl-tRNA:undecaprenyl-diphospho-N-acetylmuramoyl-(N-acetylglucosamine)-L-alanyl-gamma-D-glutamyl-L-lysyl-D-alanyl-D-alanine N6-alanyltransferase, EC 2.3.2.10
   Undecaprenyl-diphospho-N-acetylmuramoyl-(N-acetylglucosamine)-L-alanyl-gamma-D-glutamyl-L-lysyl-D-alanyl-D-alanine + L-Alanyl-tRNA <-> tRNA(Ala) + Undecaprenyl-diphospho-N-acetylmuramoyl-(N-acetylglucosamine)-L-alanyl-gamma-D-glutamyl-L-lysyl-(L-alanyl)-D-alanyl-D-alanine  (cytosol)

8. glycyl-tRNA:undecaprenyl-diphospho-N-acetylmuramoyl-(N-acetylglucosamine)-L-alanyl-D-isoglutaminyl-L-lysyl-(glycyl)-D-alanyl-D-alanine glycyltransferase, EC 2.3.2.-
   2 Glycyl-tRNA(Gly) + Und-PP-MurNAc-(GlcNAc)-L-Ala-D-isoglutaminyl-L-Lys-(Gly)-D-Ala-D-Ala <-> 2 tRNA(Gly) + Und-PP-MurNAc-(GlcNAc)-L-Ala-D-isoglutaminyl-L-Lys-(Gly)3-D-Ala-D-Ala  (cytosol)

Subsystem: Peptidoglycan biosynthesis